ADCYAP1
Organism: Homo sapiens
Modification: phosphorylation
Evidence: text mining, prediction, high-throughput screens or automatic expansion of pathway diagrams; not curated as such by hand; the effect may be indirect
Protein name: Pituitary adenylate cyclase-activating polypeptide

Proteins and sites reported downstream:
BAD: Ser75 [REACH, Sparser; PMID 20559421]
GSK3B: Ser9 [Sparser; PMID 18983912]